Organism: Tetragenococcus halophilus NBRC 12172, genome GCF_000283615.1 (Bacilli); 7 of 10 orthologous groups of one pathway present.

- AcoB, Pyruvate/2-oxoglutarate/acetoin dehydrogenase complex, dehydrogenase (E1) component, beta subunit (COG0022; EC 1.2.4.1): TEH_RS00615 (WP_014123521.1, 342 aa), TEH_RS07425 (WP_014124904.1, 325 aa)
  N(6)-[(R)-lipoyl]-L-lysyl-[protein] + pyruvate + H(+) = N(6)-[(R)-S(8)-acetyldihydrolipoyl]-L-lysyl-[protein] + CO2
- AceF, Pyruvate/2-oxoglutarate dehydrogenase complex, dihydrolipoamide acyltransferase (E2) component (COG0508; EC 2.3.1.12): TEH_RS00620 (WP_014123522.1, 400 aa), TEH_RS07420 (WP_014124903.1, 538 aa)
  N(6)-[(R)-dihydrolipoyl]-L-lysyl-[protein] + acetyl-CoA = N(6)-[(R)-S(8)-acetyldihydrolipoyl]-L-lysyl-[protein] + CoA
- PorA, Pyruvate:ferredoxin oxidoreductase or related 2-oxoacid:ferredoxin oxidoreductase, alpha subunit (COG0674; EC 1.2.7.1): TEH_RS03085 (WP_014124036.1, 1180 aa)
  2 oxidized [2Fe-2S]-[ferredoxin] + pyruvate + CoA = 2 reduced [2Fe-2S]-[ferredoxin] + acetyl-CoA + CO2 + H(+)
- PorB, Pyruvate:ferredoxin oxidoreductase or related 2-oxoacid:ferredoxin oxidoreductase, beta subunit (COG1013; EC 1.2.7.1): TEH_RS03085 (WP_014124036.1, 1180 aa)
  2 oxidized [2Fe-2S]-[ferredoxin] + pyruvate + CoA = 2 reduced [2Fe-2S]-[ferredoxin] + acetyl-CoA + CO2 + H(+)
- PorG, Pyruvate:ferredoxin oxidoreductase or related 2-oxoacid:ferredoxin oxidoreductase, gamma subunit (COG1014; EC 1.2.7.1): TEH_RS03085 (WP_014124036.1, 1180 aa)
  2 oxidized [2Fe-2S]-[ferredoxin] + pyruvate + CoA = 2 reduced [2Fe-2S]-[ferredoxin] + acetyl-CoA + CO2 + H(+)
- AcoA, TPP-dependent pyruvate or acetoin dehydrogenase subunit alpha (COG1071; EC 1.2.4.1): TEH_RS00610 (WP_014123520.1, 322 aa), TEH_RS07430 (WP_014124905.1, 368 aa)
  N(6)-[(R)-lipoyl]-L-lysyl-[protein] + pyruvate + H(+) = N(6)-[(R)-S(8)-acetyldihydrolipoyl]-L-lysyl-[protein] + CO2
- PflD, Pyruvate-formate lyase (COG1882; EC 2.3.1.54): TEH_RS07585 (WP_014124934.1, 760 aa)
  formate + acetyl-CoA = pyruvate + CoA
Not found in this genome: PorD (COG1144), AceE (COG2609), PDC1 (COG3961)

Pathway or system: Pyruvate oxidation.
